IMP biosynthesis via salvage pathway in Yersinia canariae

Class: Purine metabolism. Proteins placed by automatic annotation (unreviewed entries).

Sub-pathway: IMP from hypoxanthine
Step 1 of 1: hypoxanthine phosphoribosyltransferase (EC 2.4.2.8). Genes: F0T03_04150 (A0A857EXE9)
  IMP + diphosphate = hypoxanthine + 5-phospho-alpha-D-ribose 1-diphosphate [RHEA:17973]
  GMP + diphosphate = guanine + 5-phospho-alpha-D-ribose 1-diphosphate [RHEA:25424]

Sub-pathway: IMP from inosine
Step 1 of 1: inosine kinase (EC 2.7.1.73). Genes: gsk (F0T03_16010, A0A857F201)
  inosine + ATP = IMP + ADP + H(+) [RHEA:21140]
  guanosine + ATP = GMP + ADP + H(+) [RHEA:27710]
